Methylamine degradation in Gluconacetobacter diazotrophicus PA1 5

Class: One-carbon metabolism. Proteins placed by automatic annotation (unreviewed entries).

Sub-pathway: formaldehyde from methylamine
Step 1 of 1: methylamine dehydrogenase (amicyanin) (EC 1.4.9.1). Genes: mauA (GDI0273, A9H2Y4), mauA (GDI1807, A9HIC0)
  2 oxidized [amicyanin] + methylamine + H2O = 2 reduced [amicyanin] + formaldehyde + NH4(+) + 2 H(+) [RHEA:30207]

Not placed at a step:
Other members. Genes: mauE (GDI0275, A9H2Z0)
